Chromatin organisation > DNA methylation > cytosine methylation reader activities > methylation reader (MBD1-4/12)
Cenchrus purpureus, MapMan bin assignment (PLAZA 5.0)

Identifier: 12.5.4.1
Parent bin: Chromatin organisation > DNA methylation > cytosine methylation reader activities

Genes assigned to this bin (13):
GWHGAORA002914, GWHGAORA002923, GWHGAORA008342, GWHGAORA012006, GWHGAORA012009, GWHGAORA028912, GWHGAORA028929, GWHGAORA036951, GWHGAORA036954, GWHGAORA036958, GWHGAORA037904, GWHGAORA048132, GWHGAORA057610
